Organism: Selaginella moellendorffii
Source: MapMan bin assignment (PLAZA 5.0)

Genes assigned to this bin (2):
- SMO116G0335
- SMO195G0031

MapMan bin: Vesicle trafficking > post-Golgi trafficking > vesicle tethering > GARP/EARP complexes > component VPS51/UNH
Identifier: 22.3.4.8.1
Parent bin: Vesicle trafficking > post-Golgi trafficking > vesicle tethering > GARP/EARP complexes
